Organism: Petunia axillaris
Source: MapMan bin assignment (PLAZA 5.0)

Genes assigned to this bin (1):
- Peaxi162Scf00074g02034

MapMan bin: DNA damage response > nucleotide excision repair (NER) > multi-functional TFIIh complex > CAK kinase module > cyclin-dependent kinase subunit
Identifier: 14.6.3.1.3
Parent bin: DNA damage response > nucleotide excision repair (NER) > multi-functional TFIIh complex > CAK kinase module
